EMBL GEMs Mycobacterium brisbanense JCM15654, a genome-scale metabolic model of Mycobacterium brisbanense JCM15654: subsystems with one or two reactions
The model file names no subsystems; reactions are grouped by the subsystem or pathway that their identifiers have in BiGG, VMH, KEGG or MetaCyc, so a group may be only a fragment of its pathway.

- ATP + 2 H+ + 2-Dehydro-D-gluconate => ADP + 6-Phospho-2-dehydro-D-gluconate in the cytosol. Dehydrogluconokinase (EC 2.7.1.13), encoded by WP_062830513.1.
- Nicotinamide adenine dinucleotide phosphate - reduced + 6-Phospho-2-dehydro-D-gluconate <=> 6-Phospho-D-gluconate + 2 H+ + Nicotinamide adenine dinucleotide phosphate in the cytosol. Phosphogluconate 2 dehydrogenase (EC 1.1.1.43), encoded by WP_062829710.1.
Subsystem: Glycolysis

- Coenzyme A + 3-Oxoadipyl-CoA => Acetyl-CoA + Succinyl-CoA in the cytosol. 3-oxoadipyl-CoA thiolase (EC 2.3.1.174), encoded by WP_062827647.1 or WP_062828950.1.
Subsystem: Benzoate degradation

- 4-Aminobutanal + H2O + Nicotinamide adenine dinucleotide phosphate => 4-Aminobutanoate + 2 H+ + Nicotinamide adenine dinucleotide phosphate - reduced in the cytosol. 4-Aminobutyraldehyde:NAD+ oxidoreductase (EC 1.2.1.3), encoded by WP_029368457.1.
Subsystem: Urea cycle and metabolism of amino groups

- N-Acetyl-D-glucosamine 6-phosphate <=> N-Acetyl-D-glucosamine 1-phosphate in the cytosol. Phosphoacetylglucosamine mutase (EC 5.4.2.3), encoded by WP_062830038.1.
Subsystem: Aminosugars metabolism

- AMP + Inorganic triphosphate <=> ADP + Diphosphate in the cytosol. Adenylate kinase (Inorganic triphosphate) (EC 2.7.4.3), encoded by WP_029368390.1.
- ATP + Ammonium + UTP => ADP + CTP + 2 H+ + Phosphate in the cytosol. CTP synthase  NH3 (EC 6.3.4.2), encoded by WP_062827436.1.
Subsystem: Nucleotide Metabolism

- Adenosine + GTP => AMP + GDP + H+ in the cytosol. Adenosine kinase, encoded by WP_062832502.1.
- Adenosine + DGTP => AMP + DGDP + H+ in the cytosol. Adenosine kinase, encoded by WP_062832502.1.
Subsystem: Purine synthesis

- Acetamide [extracellular space] <=> Acetamide [cytosol]. Acetamide transport, extracellular, no gene assigned.
Subsystem: Transport of unknown mechanism

- 5-amino-1-(5-phospho-D-ribosyl)imidazole + 2 H+ => 4-Amino-5-hydroxymethyl-2-methylpyrimidine + Glycolaldehyde + Phosphate in the cytosol. 4 amino 5 hydroxymethyl 2 methylpyrimidine synthetase, encoded by WP_062827813.1.
Subsystem: Thiamine metabolism

- 5-amino-1-(5-phospho-D-ribosyl)imidazole + CO2 <=> 5-amino-1-(5-phospho-D-ribosyl)imidazole-4-carboxylate + H+ in the cytosol. Phosphoribosylaminoimidazole carboxylase (EC 4.1.1.21), encoded by (WP_029367829.1 and WP_072278576.1) or (WP_062831566.1 and WP_072278576.1).
Subsystem: IMP Biosynthesis

- 2-Demethylmenaquinone 8 + S-Adenosyl-L-methionine + H+ => S-Adenosyl-L-homocysteine + Menaquinol 8 in the cytosol. S-adenosylmethione:2-demthylmenaquinone methyltransferase (menaquinone 8), encoded by WP_062829527.1.
Subsystem: Ubiquinone Biosynthesis

- 199 H2O + Amylose (n=300 repeat units, alpha-1,4-glc) => 100 D-Glucose + 100 Maltose in the extracellular space. Amylose hydrolysis by alpha-1,4-amylase, encoded by WP_062832045.1.
Subsystem: Starch metabolism

- L-Arginine + H2O => Ornithine + Urea in the cytosol. Arginase (EC 3.5.3.1), encoded by WP_084388584.1.
Subsystem: Urea cycle/amino group metabolism

- Betaine aldehyde + H2O + Nicotinamide adenine dinucleotide => Glycine betaine + 2 H+ + Nicotinamide adenine dinucleotide - reduced in the cytosol. Betaine-aldehyde dehydrogenase (EC 1.2.1.8), encoded by WP_062828496.1 or WP_062832280.1 or WP_072278434.1.
- Glycine + H+ + Lipoylprotein => CO2 + S Aminomethyldihydrolipoylprotein in the cytosol. Glycine-cleavage complex (EC 1.4.4.2), encoded by WP_084388387.1.
Subsystem: Glycine, serine and threonine metabolism

- Betaine aldehyde + H2O + Nicotinamide adenine dinucleotide phosphate => Glycine betaine + 2 H+ + Nicotinamide adenine dinucleotide phosphate - reduced in the cytosol. Betaine-aldehyde dehydrogenase (EC 1.2.1.8), encoded by WP_062828496.1 or WP_062832280.1 or WP_072278434.1.
- H2O + Choline sulfate => Choline + H+ + Sulfate in the cytosol. CHOLINE-SULFATASE-RXN (EC 3.1.6.6), encoded by WP_062828028.1.
Subsystem: Alternate Carbon and Nitrogen source, Amines and Polyamines Metabolism

- H2O + 2 Ferredoxin (oxidized) 2[4Fe-4S] + Carbon monoxide => CO2 + 2 H+ + 2 Ferredoxin (reduced) 2[4Fe-4S] in the cytosol. CODH2r, encoded by WP_062829587.1 and WP_062829588.1 and WP_062829635.1.
Subsystem: Methanogenesis

- Dihydroneopterin => Glycolaldehyde + 2 Amino 4 hydroxy 6 hydroxymethyl 7 8 dihydropteridine in the cytosol. Dihydroneopterin aldolase, no gene assigned.
Subsystem: Folate biosynthesis

- (S)-Dihydroorotate + Menaquinone 6 <=> Orotate + Menaquinol 6 in the cytosol. DHORD3 (EC 1.3.3.1), encoded by WP_072278526.1.
Subsystem: UTP/CTP de novo Synthesis

- GTP + 3 H2O => Formate + 2 H+ + Diphosphate + 2 5 Diamino 6 hydroxy 4 5 phosphoribosylamino pyrimidine in the cytosol. GTP cyclohydrolase II, encoded by WP_062828339.1 or WP_062831901.1.
- H+ + H2O + 2 5 Diamino 6 hydroxy 4 5 phosphoribosylamino pyrimidine => 5-Amino-6-(5'-phosphoribosylamino)uracil + Ammonium in the cytosol. Diaminohydroxyphosphoribosylaminopyrimidine deaminase, encoded by WP_062831823.1.
Subsystem: Riboflavin metabolism

- H+ + Nicotinamide adenine dinucleotide - reduced + 6,7-Dihydrobiopterin => Nicotinamide adenine dinucleotide + Tetrahydrobiopterin in the cytosol. 6,7-dihydropteridine reductase (EC 1.5.1.34), encoded by WP_062830412.1.
Subsystem: Tetrahydrobiopterin

- CO2 + H+ + Ferredoxin (reduced form 4:2) => Formate + Ferredoxin (oxidized form 4:2) in the cytosol. Formate Dehydrogenase(Ferredoxin dependent), encoded by WP_062828444.1.
- H+ + 5,10-Methylenetetrahydrofolate + 2 Nicotinamide adenine dinucleotide - reduced + Ferredoxin (oxidized form 4:2) <=> 5-Methyltetrahydrofolate + 2 Nicotinamide adenine dinucleotide + Ferredoxin (reduced form 4:2) in the cytosol. 5,10-methylenetetrahydrofolate reductase (Ferredoxin) Electron bifurcating, no gene assigned.
Subsystem: Wood Ljungadhl Pathway

- H+ + Nicotinamide adenine dinucleotide phosphate + 2 Reduced ferredoxin <=> Nicotinamide adenine dinucleotide phosphate - reduced + 2 Oxidized ferredoxin in the cytosol. Ferredoxin---NADP+ reductase (EC 1.18.1.2), no gene assigned.
Subsystem: Photosynthesis

- Nicotinamide adenine dinucleotide phosphate + Reduced ferredoxin <=> H+ + Nicotinamide adenine dinucleotide phosphate - reduced + Oxidized ferredoxin in the cytosol. FRDO (EC 1.18.1.2), encoded by WP_029367333.1 and WP_062830010.1.
- D-Lactate + Menaquinone 6 => Pyruvate + Menaquinol 6 in the cytosol. LDH D1, no gene assigned.
Subsystem: Respiratory chain

- 5,6,7,8-Tetrahydrofolate + S Aminomethyldihydrolipoylprotein => 5,10-Methylenetetrahydrofolate + Ammonium + Dihydrolipolprotein in the cytosol. Glycine cleavage complex (EC 2.1.2.10), encoded by WP_062832498.1.
Subsystem: One carbon pool by folate

- 2 Glyoxylate + H+ => 2-Hydroxy-3-oxopropanoate + CO2 in the cytosol. Glyoxalate carboligase (EC 4.1.1.47), encoded by WP_062829873.1.
- ATP + (R)-Glycerate => 3-Phospho-D-glycerate + ADP + H+ in the cytosol. Glycerate kinase (EC 2.7.1.31), encoded by WP_062828673.1 or WP_084388442.1.
Subsystem: Glyoxylate Metabolism

- 1124 H2O + Glycogen (n=1500 repeat units) (glc alpha 1,4/6 glc) => 750 D-Glucose + 375 Maltose in the extracellular space. Glycogen hydrolysis by samylases, encoded by WP_062832045.1.
Subsystem: Glycogen Metabolism

- (R)-S-Lactoylglutathione <=> Reduced glutathione + Methylglyoxal in the cytosol. Glyoxalase I; Ni-dependent (EC 4.4.1.5), encoded by WP_062830192.1.
- ATP + D-Ribulose 5-phosphate => ADP + H+ + D-Ribulose 1,5-bisphosphate in the cytosol. Phosphoribulokinase (EC 2.7.1.19), no gene assigned.
Subsystem: Calvin cycle/Pentose phosphate pathway

- 2 Reduced glutathione + Hydrogen peroxide => Oxidized glutathione + 2 H2O in the cytosol. Glutathione peridoxase (EC 1.11.1.9), encoded by WP_062831969.1.
- ATP + 2 H2O + 5-Oxoproline => ADP + L-Glutamate + H+ + Phosphate in the cytosol. 5-Oxoproline amidohydrolase (ATP-hydrolysing) (ir) (EC 3.5.2.9), encoded by WP_029370241.1 or WP_062828842.1.
Subsystem: Glutathione metabolism

- Potassium [cytosol] + H+ [extracellular space] => H+ [cytosol] + Potassium [extracellular space]. Potassium transport out via proton antiport, encoded by WP_029370035.1 or WP_062827833.1 or WP_062827836.1 or WP_062827837.1.
- Nitrite [cytosol] => Nitrite [extracellular space]. Nitrite transport, extracellular, encoded by WP_062832392.1.
Subsystem: Channel-type facilitator

- ATP [cytosol] + H2O [cytosol] + L-Lysine [extracellular space] => ADP [cytosol] + H+ [cytosol] + L-Lysine [cytosol] + Phosphate [cytosol]. L-lysine transport via ABC system (EC 3.6.3.21), encoded by WP_062828362.1.
Subsystem: ATP-driven transport

- D-Glucose 6-phosphate => 1D-myo-Inositol 1-phosphate in the cytosol. Myo Inositol 1 phosphate synthase (EC 5.5.1.4), encoded by WP_029371052.1.
Subsystem: Inositol phosphate metabolism

- Coenzyme A + Nicotinamide adenine dinucleotide + Propanal <=> H+ + Nicotinamide adenine dinucleotide - reduced + Propanoyl-CoA in the cytosol. Methylmalonate-semialdehyde dehydrogenase (propanol) (EC 1.2.1.87), encoded by WP_062827967.1.
Subsystem: 1 2 Propanediol Catabolism

- Coenzyme A + Malonate semialdehyde + Nicotinamide adenine dinucleotide => Acetyl-CoA + CO2 + Nicotinamide adenine dinucleotide - reduced in the cytosol. Methylmalonate-semialdehyde dehydrogenase (malonic semialdehyde) (EC 1.2.1.27), encoded by WP_029372088.1 or WP_062827967.1.
Subsystem: Inositol Metabolism

- Maltoheptaose => Maltooligosyltrehalose in the cytosol. MOTS, encoded by WP_062832543.1.
- H2O + Maltooligosyltrehalose => Maltopentaose + Trehalose in the cytosol. MOTH, encoded by WP_062832519.1.
Subsystem: Sugar Metabolism

- ATP + Deamino-NAD+ + L-Glutamine + H2O => AMP + L-Glutamate + H+ + Nicotinamide adenine dinucleotide + Diphosphate in the cytosol. Nicotinate-mononucleotide adenylyltransferase (EC 6.3.5.1), encoded by WP_062827308.1.
Subsystem: NAD Metabolism

- H+ + Nicotinate + 5-Phospho-alpha-D-ribose 1-diphosphate => Nicotinate D-ribonucleotide + Diphosphate in the cytosol. NAPRTase (EC 2.4.2.11), encoded by WP_062832049.1.
Subsystem: Nicotinate and nicotinamide metabolism

- H+ + Ammonia <=> Ammonium in the cytosol. Ammomnium proton dissociation, spontaneous (no gene).
Subsystem: Other

- ATP + H2O => ADP + H+ + Phosphate in the cytosol. Nucleoside-triphosphatase (ATP) (EC 3.6.4.9), encoded by WP_029373906.1 or WP_036426065.1 or WP_062828535.1.
- ATP + H2O => ADP + H+ + Phosphate in the cytosol. ATP maintenance requirement (EC 3.6.1.15, 3.6.1.3, 3.6.1.5), spontaneous (no gene).
Subsystem: Biomass and maintenance functions

- Nitrate + Reduced thioredoxin => H2O + Nitrite + Oxidized thioredoxin in the cytosol. NTRARz, encoded by WP_062828981.1.
Subsystem: Nitrite metabolism

- H+ + Oxalate => CO2 + Formate in the cytosol. Oxalate decarboxylase (EC 4.1.1.2), encoded by WP_062828181.1 or WP_062829833.1.
Subsystem: Photorespiration/Glyoxylate Degredation

- Phenylacetic acid [extracellular space] <=> Phenylacetic acid [periplasm]. Phenylacetic acid transport via outer membrane porin, encoded by WP_062830109.1.
Subsystem: Aromatic Acid Breakdown

- H+ + Pyruvate + Lipoamide => CO2 + S-Acetyldihydrolipoamide in the cytosol. Pyruvate dehydrogenase (lipoamide) (EC 1.2.4.1), encoded by WP_062829093.1 or (WP_062832273.1 and WP_062832274.1).
- Coenzyme A + S-Acetyldihydrolipoamide <=> Acetyl-CoA + Dihydrolipoamide in the cytosol. Pyruvate dehydrogenase (dihydrolipoamide) reversible (EC 2.3.1.12), encoded by WP_062832275.1.
Subsystem: Gluconeogenesis

- H+ + L-Phenylalanine => CO2 + Phenethylamine in the cytosol. L-Phenylalanine carboxy-lyase (EC 4.1.1.53), encoded by WP_062829687.1.
- H2O + O2 + Phenethylamine => Hydrogen peroxide + Ammonium + Phenylacetaldehyde in the cytosol. Phenethylamine oxidase (EC 1.4.3.6), encoded by WP_062827577.1.
Subsystem: Phenylalanine metabolism

- O2 + L-Phenylalanine + Tetrahydrobiopterin => H2O + L-Tyrosine + 6,7-Dihydrobiopterin in the cytosol. L-Phenylalanine,tetrahydrobiopterin:oxygen oxidoreductase (4-hydroxylating) Phenylalanine, tyrosine and tryptophan biosynthesis EC:1.14.16.1, encoded by WP_062828276.1.
Subsystem: Homogentisate Pathway

- ATP + Diphosphate => ADP + Inorganic triphosphate in the cytosol. Polyphosphate kinase, encoded by WP_062829099.1 or WP_062831200.1.
- ATP + Phosphate => ADP + Diphosphate in the cytosol. Polyphosphate kinase, encoded by WP_062829099.1.
Subsystem: Respiration

- D-4'-Phosphopantothenate + ATP + L-Cysteine => N-((R)-4-Phosphopantothenoyl)-L-cysteine + AMP + H+ + Diphosphate in the cytosol. 4'-Phosphopantothenate:L-cysteine ligase (EC 6.3.2.5), encoded by WP_029372870.1.
Subsystem: CoA Biosynthesis

- O2 + Pyridoxine => Hydrogen peroxide + Pyridoxal in the cytosol. Pyridoxine oxidase (EC 1.4.3.5), encoded by WP_072278401.1.
Subsystem: Vitamin B6 metabolism

- 2 Hydrogen peroxide + Pyridoxamine => 2 H2O + Ammonium + 0.5 O2 + Pyridoxal in the cytosol. Pyridoxal oxidase (EC 1.4.3.5), encoded by WP_072278401.1.
Subsystem: Pyridoxine Metabolism

- H2O + Raffinose => D-Fructose + Melibiose in the periplasm. Raffinose hydrolase (EC 3.2.1.26), no gene assigned.
Subsystem: Alternate Carbon source

- O2 + D-Ribulose 1,5-bisphosphate => 2-Phosphoglycolate + 3-Phospho-D-glycerate + 2 H+ in the cytosol. Ribulose-bisphosphate carboxylase (EC 4.1.1.39), encoded by WP_062830750.1 and WP_062830751.1.
Subsystem: Carbon fixation

- ATP + H+ + Sulfate => Adenosine 5'-phosphosulfate + Diphosphate in the cytosol. Sulfate adenylyltransferase (EC 2.7.7.4), encoded by WP_062827384.1 and WP_062827385.1.
Subsystem: Nucleotides

- H+ [extracellular space] + D-Sorbitol [extracellular space] => H+ [cytosol] + D-Sorbitol [cytosol]. D sorbitol transport in via proton symport, no gene assigned.
Subsystem: Secondary transporters

- Isochorismate + Succinic semialdehyde => 2-Succinyl-6-hydroxy-2,4-cyclohexadiene-1-carboxylate + Pyruvate in the cytosol. SHCHCS, encoded by WP_062829525.1.
- Fe2+ + Sirohydrochlorin 2 => 2 H+ + Siroheme in the cytosol. SHCHF2, encoded by WP_062828705.1.
Subsystem: Cofactor Metabolism

- H+ + Nicotinamide adenine dinucleotide phosphate - reduced + Succinyl-CoA <=> Coenzyme A + Nicotinamide adenine dinucleotide phosphate + Succinic semialdehyde in the cytosol. Succinyl-coA reductase (NADPH) (EC 1.2.1.76), encoded by WP_029372556.1.
Subsystem: Oxidoreduction of electron transfer metabolites

- Hydrogen peroxide + Reduced thioredoxin => 2 H2O + Oxidized thioredoxin in the cytosol. Hydrogen peroxide reductase (thioredoxin) (EC 1.11.1.16), encoded by (WP_029371076.1 and WP_029371976.1) or (WP_029371246.1 and WP_029371976.1) or (WP_029371246.1 and WP_062831351.1) or (WP_029371976.1 and WP_062827675.1).
Subsystem: Cofactor and Prosthetic Group Metabolism

- 2-Oxoglutarate + L-Tryptophan <=> L-Glutamate + Indolepyruvate in the cytosol. Tryptophan transaminase (EC 2.6.1.27), encoded by WP_062828057.1 or WP_062830329.1 or WP_062831399.1.
Subsystem: Tryptophan metabolism

- 2 H+ + H2O + Urea => CO2 + 2 Ammonium in the cytosol. Urease (EC 3.5.1.5), encoded by WP_029366028.1 and WP_029366029.1 and WP_062828150.1.
Subsystem: UREA CYCLE

- 2 H2O + O2 + Urate => Allantoin + CO2 + Hydrogen peroxide in the cytosol. Uricase (EC 1.7.3.3), encoded by WP_029369941.1.
Subsystem: Nucleotides and nucleic acids